Pathway: Vancomycin resistance - Spirosoma radiotolerans
KEGG pathway srd01502
Organism: Spirosoma radiotolerans (Prokaryotes > Bacteria > Bacteroidota > Spirosoma)
Genes are placed on KEGG's reference pathway by orthology. The organism may not use every step.
Only part of this genome's gene assignments is listed here.
Class: Human Diseases > Drug resistance: antimicrobial

[Genes]
- SD10_22305: phospho-N-acetylmuramoyl-pentapeptide-transferase [K01000; EC 2.7.8.13]
- SD10_12685: alanine racemase [K01798; EC 5.1.1.1, 6.3.2.10]
- SD10_17820: D-alanine--D-alanine ligase [K01921; EC 6.3.2.4]
- SD10_02150: UDP-N-acetylmuramoyl-tripeptide--D-alanyl-D-alanine ligase [K01929; EC 6.3.2.10]
- SD10_22365: UDP-diphospho-muramoylpentapeptide beta-N-acetylglucosaminyltransferase [K02563; EC 2.4.1.227]
- SD10_24055: peptidase M15 [K08641; EC 3.4.13.22]
